Ubiquinone and other terpenoid-quinone biosynthesis - Moritella marina
KEGG pathway mmaa00130
Organism: Moritella marina (Prokaryotes > Bacteria > other Gammaproteobacteria > Moritella)
Genes are placed on KEGG's reference pathway by orthology. The organism may not use every step.
Only part of this genome's gene assignments is listed here.
Class: Metabolism > Metabolism of cofactors and vitamins

Ubiquinone biosynthesis, prokaryotes, chorismate (+ polyprenyl-PP) => ubiquinol (module M00117, complete in this genome)
Step 1: Chorismate <=> 4-Hydroxybenzoate. 4-Hydroxybenzoate + Pyruvate <=> Chorismate (R01302, EC 4.1.3.40). Catalysed by chorismate lyase: FR932_16910.
Step 2: 4-Hydroxybenzoate + all-trans-Polyprenyl diphosphate => 4-Hydroxy-3-polyprenylbenzoate. all-trans-Polyprenyl diphosphate + 4-Hydroxybenzoate <=> 4-Hydroxy-3-polyprenylbenzoate + Diphosphate (R05000, EC 2.5.1.39). Catalysed by 4-hydroxybenzoate polyprenyltransferase: FR932_16905.
Step 3: 4-Hydroxy-3-polyprenylbenzoate => 2-Polyprenylphenol. 2-Polyprenylphenol + CO2 <=> 4-Hydroxy-3-polyprenylbenzoate (R04985, EC 4.1.1.98). Catalysed by 4-hydroxy-3-polyprenylbenzoate decarboxylase: ubiD (FR932_17525); flavin prenyltransferase: FR932_21120.
Step 4: 2-Polyprenylphenol => 2-Polyprenyl-6-hydroxyphenol. 2-Polyprenylphenol + NADPH + H+ + Oxygen <=> 2-Polyprenyl-6-hydroxyphenol + NADP+ + H2O (R08768, EC 1.14.13.240). Catalysed by 2-polyprenylphenol 6-hydroxylase: FR932_13565.
Step 5: 2-Polyprenyl-6-hydroxyphenol => 2-Polyprenyl-6-methoxyphenol. 2-Polyprenyl-6-hydroxyphenol + S-Adenosyl-L-methionine <=> 2-Polyprenyl-6-methoxyphenol + S-Adenosyl-L-homocysteine (R08769, EC 2.1.1.222). Catalysed by 2-polyprenyl-6-hydroxyphenyl methylase / 3-demethylubiquinone-9 3-methyltransferase: ubiG (FR932_08880).
Step 6: 2-Polyprenyl-6-methoxyphenol => 2-Methoxy-6-all-trans-polyprenyl-1,4-benzoquinol. 2-Polyprenyl-6-methoxyphenol + Oxygen <=> 2-Methoxy-6-all-trans-polyprenyl-1,4-benzoquinol + H2O (R12658, EC 1.14.13.-). Catalysed by 2-octaprenyl-6-methoxyphenol hydroxylase: ubiH (FR932_13570).
Step 7: 2-Methoxy-6-all-trans-polyprenyl-1,4-benzoquinol => 5-Methoxy-2-methyl-3-(all-trans-polyprenyl)benzene-1,4-diol. S-Adenosyl-L-methionine + 2-Methoxy-6-all-trans-polyprenyl-1,4-benzoquinol <=> S-Adenosyl-L-homocysteine + 5-Methoxy-2-methyl-3-(all-trans-polyprenyl)benzene-1,4-diol (R09737, EC 2.1.1.201). Catalysed by demethylmenaquinone methyltransferase / 2-methoxy-6-polyprenyl-1,4-benzoquinol methylase: ubiE (FR932_17595).
Step 8: 5-Methoxy-2-methyl-3-(all-trans-polyprenyl)benzene-1,4-diol => 3-Demethylubiquinol. 5-Methoxy-2-methyl-3-(all-trans-polyprenyl)benzene-1,4-diol + Reduced acceptor + Oxygen <=> 3-Demethylubiquinol + Acceptor + H2O (R12067, EC 1.14.99.60). Catalysed by 3-demethoxyubiquinol 3-hydroxylase: ubiF (FR932_20560).
Step 9: 3-Demethylubiquinol => Ubiquinol. S-Adenosyl-L-methionine + 3-Demethylubiquinol <=> S-Adenosyl-L-homocysteine + Ubiquinol (R12657, EC 2.1.1.64). Catalysed by 2-polyprenyl-6-hydroxyphenyl methylase / 3-demethylubiquinone-9 3-methyltransferase: ubiG.

Menaquinone biosynthesis, chorismate (+ polyprenyl-PP) => menaquinol (module M00116, partly present)
Step 1: Chorismate <=> Isochorismate (R01717, EC 5.4.4.2). Catalysed by menaquinone-specific isochorismate synthase: FR932_09770.
Step 2: Isochorismate => 2-Succinyl-5-enolpyruvyl-6-hydroxy-3-cyclohexene-1-carboxylate. Isochorismate + 2-Oxoglutarate <=> 2-Succinyl-5-enolpyruvyl-6-hydroxy-3-cyclohexene-1-carboxylate + CO2 (R08165, EC 2.2.1.9). Catalysed by 2-succinyl-5-enolpyruvyl-6-hydroxy-3-cyclohexene-1-carboxylate synthase: FR932_09765.
Step 3: 2-Succinyl-5-enolpyruvyl-6-hydroxy-3-cyclohexene-1-carboxylate => (1R,6R)-6-Hydroxy-2-succinylcyclohexa-2,4-diene-1-carboxylate. 2-Succinyl-5-enolpyruvyl-6-hydroxy-3-cyclohexene-1-carboxylate <=> (1R,6R)-6-Hydroxy-2-succinylcyclohexa-2,4-diene-1-carboxylate + Pyruvate (R08166, EC 4.2.99.20). Catalysed by 2-succinyl-6-hydroxy-2,4-cyclohexadiene-1-carboxylate synthase: menH (FR932_09760).
Step 4: (1R,6R)-6-Hydroxy-2-succinylcyclohexa-2,4-diene-1-carboxylate => 2-Succinylbenzoate. 2-Succinylbenzoate + H2O <=> (1R,6R)-6-Hydroxy-2-succinylcyclohexa-2,4-diene-1-carboxylate (R04031, EC 4.2.1.113). Catalysed by o-succinylbenzoate synthase: menC (FR932_09750).
Step 5: 2-Succinylbenzoate => 2-Succinylbenzoyl-CoA. ATP + 2-Succinylbenzoate + CoA <=> AMP + Diphosphate + 2-Succinylbenzoyl-CoA (R04030, EC 6.2.1.26). Catalysed by o-succinylbenzoate---CoA ligase: menE (FR932_09745).
Step 6: 2-Succinylbenzoyl-CoA <=> 1,4-Dihydroxy-2-naphthoyl-CoA. 2-Succinylbenzoyl-CoA <=> 1,4-Dihydroxy-2-naphthoyl-CoA + H2O (R07263, EC 4.1.3.36). Catalysed by naphthoate synthase: menB (FR932_09755).
Step 7: 1,4-Dihydroxy-2-naphthoyl-CoA => 1,4-Dihydroxy-2-naphthoate. Reaction R07262.
Step 8: 1,4-Dihydroxy-2-naphthoate + all-trans-Polyprenyl diphosphate => Demethylmenaquinol. all-trans-Polyprenyl diphosphate + 1,4-Dihydroxy-2-naphthoate <=> Demethylmenaquinol + Diphosphate + CO2 (R10757, EC 2.5.1.74). Catalysed by 1,4-dihydroxy-2-naphthoate polyprenyltransferase: menA (FR932_11435), FR932_14995.
Step 9: Demethylmenaquinol => Menaquinol. Demethylmenaquinol + S-Adenosyl-L-methionine <=> Menaquinol + S-Adenosyl-L-homocysteine (R09736, EC 2.1.1.163). Catalysed by demethylmenaquinone methyltransferase / 2-methoxy-6-polyprenyl-1,4-benzoquinol methylase: ubiE.

Further reactions
  Phylloquinone => Phylloquinol. Phylloquinone + NADH + H+ <=> Phylloquinol + NAD+ (R03816, EC 1.6.5.2). Catalysed by NAD(P)H dehydrogenase (quinone): FR932_14255.
  Links 2-Polyprenyl-3-methyl-6-methoxy-1,4-benzoquinone and 2-Polyprenyl-3-methyl-5-hydroxy-6-methoxy-1,4-benzoquinone. 2-Polyprenyl-3-methyl-6-methoxy-1,4-benzoquinone + Reduced acceptor + Oxygen <=> 2-Polyprenyl-3-methyl-5-hydroxy-6-methoxy-1,4-benzoquinone + Acceptor + H2O (R08775, EC 1.14.13.-). Catalysed by 3-demethoxyubiquinol 3-hydroxylase: ubiF.
  Menaquinone => Menaquinol. Menaquinone + H+ + NADH <=> Menaquinol + NAD+ (R02964, EC 1.6.5.2). Catalysed by NAD(P)H dehydrogenase (quinone): FR932_14255.
  3-(4-Hydroxyphenyl)pyruvate => Homogentisate. 3-(4-Hydroxyphenyl)pyruvate + Oxygen <=> Homogentisate + CO2 (R02521, EC 1.13.11.27). Catalysed by 4-hydroxyphenylpyruvate dioxygenase: hppD (FR932_17030).
  2-Polyprenyl-6-methoxyphenol + Oxygen <=> 2-Polyprenyl-6-methoxy-1,4-benzoquinone + H2O (R08773, EC 1.14.13.-). Catalysed by 2-octaprenyl-6-methoxyphenol hydroxylase: ubiH.
  2-Polyprenyl-6-methoxy-1,4-benzoquinone + S-Adenosyl-L-methionine <=> 2-Polyprenyl-3-methyl-6-methoxy-1,4-benzoquinone + S-Adenosyl-L-homocysteine (R08774). Catalysed by demethylmenaquinone methyltransferase / 2-methoxy-6-polyprenyl-1,4-benzoquinol methylase: ubiE.

Modules complete in this genome
  Ubiquinone biosynthesis, prokaryotes, chorismate (+ polyprenyl-PP) => ubiquinol (M00117)
